Organism: Drosophila melanogaster

Inferred computationally, by protein orthology, from the curated human pathway; names of forms and residue numbers follow that pathway's proteins.

Steps:

Reaction 1: P2Y purinoceptor 1 activates MAP kinase p38 alpha
Equation: 2 ATP + MAPK14 (p38b) → p-T180,Y182-MAPK14 (p38b) + 2 ADP
Takes place in: cytosol
Enzyme or catalyst: G protein alpha:GTP complex [plasma membrane], GTPase activity (EC 3.6.5.-)
Where:
  p-T180,Y182-MAPK14 (p38b): with O-phospho-L-threonine at 180, O4'-phospho-L-tyrosine at 182
  G protein alpha:GTP complex = complex of GTP, GNAQ (Galphaq)
References, PMID: 18174464, 10759852, 17307333

Genes (2): Galphaq, p38b

Name of the pathway: ADP signalling through P2Y purinoceptor 1
Reactome R-DME-418592; GO: platelet activation (GO:0030168)

Part of: Signal amplification

References, PMID: 16466948, 9442040, 11413156